GMP biosynthesis in Diutina rugosa

Class: Purine metabolism. Proteins placed by automatic annotation (unreviewed entries).

Sub-pathway: GMP from XMP (L-Gln route)
Step 1 of 1: GMP synthase (glutamine-hydrolyzing) (EC 6.3.5.2). Genes: DIURU_003653 (A0A642UKQ0)
  XMP + L-glutamine + ATP + H2O = GMP + L-glutamate + AMP + diphosphate + 2 H(+) [RHEA:11680]
